One subsystem of EMBL GEMs Desulfitobacterium metallireducens DSM 15288 853 15A, a genome-scale metabolic model of Desulfitobacterium metallireducens DSM 15288 853 15A: 10 reactions and 13 genes.
The model file names no subsystems; reactions are grouped by the subsystem or pathway that their identifiers have in BiGG, VMH, KEGG or MetaCyc, so a group may be only a fragment of its pathway.

1. Alanyl aminopeptidase (cys-gly), EC 3.4.13.18
   Cys-Gly + H2O -> L-Cysteine + Glycine  (cytosol)
   Genes: WP_006716007.1 or WP_025248840.1

2. Cysteine desulfurase
   L-Cysteine -> L-Alanine + Sulfur  (cytosol)
   Genes: WP_006716007.1

3. Cysteine transaminase, EC 2.6.1.3
   2-Oxoglutarate + L-Cysteine <-> L-Glutamate + Mercaptopyruvate  (cytosol)
   Genes: WP_006715675.1

4. Sulfate adenyltransferase, EC 2.7.7.4
   ATP + GTP + H2O + Sulfate -> Adenosine 5'-phosphosulfate + GDP + Phosphate + Diphosphate  (cytosol)
   Genes: WP_006716334.1 or (WP_006715875.1 and WP_025248821.1)

5. Adenylyl-sulfate kinase, EC 2.7.1.25
   Adenosine 5'-phosphosulfate + ATP -> ADP + H+ + 3'-Phosphoadenylyl sulfate  (cytosol)
   Genes: WP_006716594.1

6. Phosphoadenylyl-sulfate reductase (thioredoxin), EC 1.8.4.8
   3'-Phosphoadenylyl sulfate + Reduced thioredoxin -> 2 H+ + Adenosine 3',5'-bisphosphate + Sulfite + Oxidized thioredoxin  (cytosol)
   Genes: WP_006716004.1 or WP_006717309.1

7. 3',5'-bisphosphate nucleotidase, EC 3.1.3.7
   H2O + Adenosine 3',5'-bisphosphate -> AMP + Phosphate  (cytosol)
   Genes: WP_006715553.1

8. Serine O-acetyltransferase, EC 2.3.1.30
   Acetyl-CoA + L-Serine <-> O-Acetyl-L-serine + CoA  (cytosol)
   Genes: WP_006716315.1

9. Cysteine synthase, EC 2.5.1.65
   O-Acetyl-L-serine + Hydrogen sulfide -> Acetate + L-Cysteine + H+  (cytosol)
   Genes: WP_006715533.1

10. O-acetyl-L-serine sulfhydrylase, EC 2.5.1.47
   O-Acetyl-L-serine + Thiosulfate -> Acetate + S-Sulfo-L-cysteine  (cytosol)
   Genes: WP_006716715.1

Subsystem: Cysteine Metabolism